Pathway: Mismatch repair - Desulfotomaculum nigrificans
KEGG pathway dca03430
Organism: Desulfotomaculum nigrificans (Prokaryotes > Bacteria > Clostridia > Desulfotomaculum)
Genes are placed on KEGG's reference pathway by orthology. The organism may not use every step.
Only part of this genome's gene assignments is listed here.
Class: Genetic Information Processing > Replication and repair

## Genes
* Desca_1736: DNA ligase [K01972; EC 6.5.1.2]
* Desca_1703: DNA polymerase III, alpha subunit [K02337; EC 2.7.7.7]
* Desca_0002: DNA polymerase III, beta subunit [K02338; EC 2.7.7.7]
* Desca_1891: DNA polymerase III, delta subunit [K02340; EC 2.7.7.7]
* Desca_0041: DNA polymerase III, delta prime subunit [K02341; EC 2.7.7.7]
* Desca_0028: DNA polymerase III, subunits gamma and tau [K02343; EC 2.7.7.7]
* Desca_2726: single-strand binding protein [K03111]
* Desca_1410: DNA mismatch repair protein mutL [K03572]
* Desca_2109: Exodeoxyribonuclease 7 large subunit [K03601; EC 3.1.11.6]
* Desca_2106: Exodeoxyribonuclease 7 small subunit [K03602; EC 3.1.11.6]
* Desca_0613: ATP-dependent DNA helicase replicase [K03657; EC 5.6.2.4]
* Desca_0627: superfamily I DNA helicase [K03657; EC 5.6.2.4]
* Desca_1738: ATP-dependent DNA helicase PcrA [K03657; EC 5.6.2.4]
* Desca_1500: DNA polymerase III, alpha subunit [K03763; EC 2.7.7.7]
